Organism: Cenchrus purpureus
Source: MapMan bin assignment (PLAZA 5.0)

Genes assigned to this bin (4):
GWHGAORA056808, GWHGAORA015909, GWHGAORA058912, GWHGAORA029691

MapMan bin: Solute transport > primary active transport > V-type ATPase complex > peripheral V1 subcomplex > subunit B
Identifier: 24.1.1.2.2
Parent bin: Solute transport > primary active transport > V-type ATPase complex > peripheral V1 subcomplex
